A KEGG organism pathway
Organism: Lytechinus pictus (painted urchin) (Eukaryotes > Animals > other Deuterostomes > Echinoderms)
Projected from a reference pathway through KEGG orthologs, so not all of it need apply to this organism.

## Genes
- 129254254: mitochondrial inner membrane protein OXA1L-like [K03217]
- 129264734: signal recognition particle subunit SRP54 [K03106; EC 3.6.5.4]
- 129256980: protein transport protein Sec61 subunit alpha-like 1 [K10956]
- 129260277: protein transport protein Sec61 subunit beta-like [K09481]
- 129276676: LOW QUALITY PROTEIN: translocation protein SEC62-like [K12275]
- 129258936: translocation protein SEC63 homolog [K09540]
- 129277250: endoplasmic reticulum chaperone BiP-like [K09490; EC 5.6.1.10]
- 129264252: signal recognition particle 14 kDa protein-like [K03104]
- 129264283: signal recognition particle 14 kDa protein-like [K03104]
- 129273307: signal recognition particle subunit SRP72-like [K03108]
- 129270238: signal recognition particle subunit SRP68-like [K03107]
- 129270239: signal recognition particle subunit SRP68-like [K03107]
- 129257410: signal recognition particle 19 kDa protein-like [K03105]
- 129266306: signal recognition particle receptor subunit alpha-like [K13431]
- 129276661: signal recognition particle receptor subunit beta-like [K12272]
- 129276664: signal recognition particle receptor subunit beta-like [K12272]
- 129270728: ATPase ASNA1 homolog [K01551; EC 7.3.2.7, 7.3.-.-]
- 129271315: ATPase GET3-like [K01551; EC 7.3.2.7, 7.3.-.-]
- 129269084: Golgi to ER traffic protein 4 homolog B-like [K23387]
- 129270143: Golgi to ER traffic protein 4 homolog B-like [K23387]
- 129277580: large proline-rich protein BAG6-like [K23390]
- 129270739: small glutamine-rich tetratricopeptide repeat-containing protein alpha-like [K16365]
- 129259160: guided entry of tail-anchored proteins factor 1-like [K22384]
- 129254291: transmembrane protein 208-like [K27164]
- 129276497: signal peptidase complex subunit 1-like [K12946; EC 3.4.-.-]
- 129279347: signal peptidase complex subunit 2-like [K12947; EC 3.4.-.-]
- 129279399: signal peptidase complex subunit 2-like [K12947; EC 3.4.-.-]
- 129260660: signal peptidase complex subunit 3-like [K12948; EC 3.4.-.-]
- 129256811: signal peptidase complex catalytic subunit SEC11A [K13280; EC 3.4.21.89]
- 129255409: mitochondrial inner membrane protease subunit 2-like [K09648; EC 3.4.21.-]

The pathway described above: Protein export - Lytechinus pictus (painted urchin)
KEGG pathway lpic03060
Class: Genetic Information Processing > Folding, sorting and degradation

The protein export is the active transport of proteins from the cytoplasm to the exterior of the cell, or to the periplasmic compartment in Gram-negative bacteria. The sec dependent pathway is the general protein export system that transports newly synthesized proteins into or across the cell membrane. The translocation channel is formed from a conserved trimeric membrane protein complex, called the Sec61/SecY complex. The twin-arginine translocation (Tat) pathway is another protein transport system that transports folded proteins in bacteria, archaea, and chloroplasts. Many Tat systems comprise three functionally different membrane proteins, TatA, TatB, and TatC, but TatA and TatE seem to have overlapping functions, with TatA having by far the more important role.
